Vitamin B12 metabolism in Leuconostoc gelidum KCTC 3527
Subsystem of AGORA2 Leuconostoc gelidum KCTC 3527, a genome-scale metabolic model of Leuconostoc gelidum KCTC 3527, version 2.01. It holds 7 reactions and 1 gene.
Reactions are grouped by the subsystem they have in other AGORA2 strains.

- ATP + Cobinamide + H+ <=> Adenosyl cobinamide + triphosphate(5-) in the cytoplasm. Cobinamide adenyltransferase (EC 2.5.1.17), no gene assigned.
- Adenosyl cobinamide + ATP => Adenosyl cobinamide phosphate + ADP + H+ in the cytoplasm. Adenosyl cobinamide kinase (EC 2.7.1.156), encoded by EUI_RS0103065.
- Adenosyl cobinamide phosphate + GTP + H+ => Adenosine-GDP-cobinamide + Diphosphate in the cytoplasm. Adenosyl cobinamide phosphate guanyltransferase (EC 2.7.1.156), no gene assigned.
- Adenosine-GDP-cobinamide + N1-(alpha-D-ribosyl)-5,6-dimethylbenzimidazole => Adenosylcobalamin + GMP + H+ in the cytoplasm. Adenosylcobalamin 5-phosphate synthase (EC 3.1.3.73), no gene assigned.
- Adenosyl cobinamide + GTP => Adenosyl cobinamide phosphate + GDP + H+ in the cytoplasm. Adenosyl cobinamide kinase (GTP) (EC 2.7.1.156), encoded by EUI_RS0103065.
- 2 S-Adenosyl-L-methionine + Coproporphyrinogen III => 2 CO2 + 2 5-Deoxyadenosine + 2 L-methionine + Protoporphyrinogen IX in the cytoplasm. Oxygen Independent coproporphyrinogen-III oxidase (EC 1.3.99.22), no gene assigned.
- N1-(5-Phospho-alpha-D-ribosyl)-5,6-dimethylbenzimidazole + H2O => phosphate + N1-(alpha-D-ribosyl)-5,6-dimethylbenzimidazole in the cytoplasm. alpha-ribazole 5-phosphate phosphatase (EC 3.1.3.-), no gene assigned.